Organism: Vibrio navarrensis. Proteins placed by automatic annotation (unreviewed entries).

Sub-pathway: L-serine from 3-phospho-D-glycerate
Step 1 of 3: phosphoglycerate dehydrogenase (EC 1.1.1.95); 2-oxoglutarate reductase (EC 1.1.1.399). Genes: EA26_18665 (A0A099LM40)
  (2R)-3-phosphoglycerate + NAD(+) = 3-phosphooxypyruvate + NADH + H(+) [RHEA:12641]
  (R)-2-hydroxyglutarate + NAD(+) = 2-oxoglutarate + NADH + H(+) [RHEA:49612]
Step 2 of 3: phosphoserine transaminase (EC 2.6.1.52). Genes: serC (EA26_15325, A0A099LKB6)
  O-phospho-L-serine + 2-oxoglutarate = 3-phosphooxypyruvate + L-glutamate [RHEA:14329]
  4-(phosphooxy)-L-threonine + 2-oxoglutarate = (R)-3-hydroxy-2-oxo-4-phosphooxybutanoate + L-glutamate [RHEA:16573]
Step 3 of 3: phosphoserine phosphatase (EC 3.1.3.3). Genes: EA26_17785 (A0A099LLN1)
  O-phospho-D-serine + H2O = D-serine + phosphate [RHEA:24873]
  O-phospho-L-serine + H2O = L-serine + phosphate [RHEA:21208]

Pathway: L-serine biosynthesis (amino-acid biosynthesis) in Vibrio navarrensis.
